Organism: Sus scrofa

Inferred computationally, by protein orthology, from the curated human pathway; names of forms and residue numbers follow that pathway's proteins.

Steps, following the curated links (steps without a link are placed after those that make their inputs):

Reaction 1: SIRT5 deglutarylates CPS1
Equation: 8 NAD + N6-glutaryl lysine CPS1 + 8 H2O → 8 NAM + CPS1 + 8 2''-O-glutaryl-ADP-D-ribose(3-)
Compartment: mitochondrial matrix
Catalyst: SIRT5, protein-glutaryllysine deglutarylase activity
Where:
  N6-glutaryl lysine CPS1: with N6-lipoyl-L-lysine at 1360, N6-lipoyl-L-lysine at 1486, N6-lipoyl-L-lysine at 219, N6-lipoyl-L-lysine at 412, N6-lipoyl-L-lysine at 55, N6-lipoyl-L-lysine at 889, N6-lipoyl-L-lysine at 892, N6-lipoyl-L-lysine at 915
  NAM = nicotinamide
References, PMID: 24703693
Followed by: step 3

Reaction 2: glutamate + acetyl CoA => N-acetyl glutamate + CoA
Equation: L-Glu + Ac-CoA → NAcGlu + CoA
Compartment: mitochondrial matrix
Catalyst: NAGS(19-534) dimer, L-glutamate N-acetyltransferase activity, acting on acetyl-CoA as donor (EC 2.3.1.1)
Positive regulators: L-Arg
Where:
  L-Glu = L-glutamate(1-)
  Ac-CoA = acetyl-CoA(4-)
  NAcGlu = N-acetyl-L-glutamic acid
  CoA = coenzyme A(4-)
  NAGS(19-534) dimer = complex of 2 NAGS(19-534)
  L-Arg = L-argininium(1+)
References, PMID: 15050968, 12459178
Followed by: step 3

Reaction 3: 2 ATP + NH4+ + HCO3- => 2 ADP + orthophosphate + carbamoyl phosphate
Equation: NH4+ + 2 ATP + HCO3- → CAP + 2 ADP + Pi
Compartment: mitochondrial matrix
Catalyst: CPS1, carbamoyl-phosphate synthase (ammonia) activity (EC 6.3.4.16)
Positive regulators: NAcGlu
Where:
  HCO3- = hydrogencarbonate
  CAP = carbamoyl phosphate(2-)
References, PMID: 7028477, 19754428, 2865132, 6223815, 23649895, 5471650, 6249820, 33317798, 26592762, 36356370, 20800523
Follows, from another pathway: conversion of 3-ureidopropionate to beta-alanine
Followed by: step 5

Reaction 4: OTC precursor is targeted to the mitochondrial matrix and processed
Equation: OTC(1-354) [cytosol] → OTC trimer [mitochondrial matrix]
Where:
  OTC trimer = complex of 3 OTC(33-354)
References, PMID: 28301740, 6372096, 9852088, 10813810
Followed by: step 5

Reaction 5: carbamoyl phosphate + ornithine => citrulline + orthophosphate
Equation: CAP + L-Orn → L-Cit + Pi
Compartment: mitochondrial matrix
Catalyst: OTC trimer, ornithine carbamoyltransferase activity (EC 2.1.3.3)
Where:
  L-Orn = L-ornithinium(1+)
  L-Cit = L-citrulline zwitterion
References, PMID: 6372096, 11237854
Follows, from another pathway: L-glutamate + L-glutamate 5-semialdehyde => 2-oxoglutarate + L-ornithine
Followed by: step 6

Reaction 6: L-citrulline(in) + L-ornithine(out) + H(+)(in) = L-citrulline(out) + L-ornithine(in) + H(+)(out)
Equation: L-Cit [mitochondrial matrix] + H+ [mitochondrial matrix] + L-Orn [cytosol] → H+ [cytosol] + L-Citrulline [cytosol] + L-Orn [mitochondrial matrix]
Catalyst: SLC25A15 [mitochondrial inner membrane], L-ornithine transmembrane transporter activity
Where:
  L-Citrulline = L-citrulline zwitterion
References, PMID: 12948741, 12807890, 10369256
Followed by: step 5, step 7
Leads on, in another pathway, to: 2-oxoglutarate + L-ornithine => L-glutamate + L-glutamate 5-semialdehyde

Reaction 7: ASS1 tetramer:NMRAL1 dimer:NADPH transforms L-Asp and L-Cit to ARSUA
Equation: L-Citrulline + L-Asp + ATP → PPi + AMP + ARSUA
Compartment: cytosol
Catalyst: ASS1 tetramer:NMRAL1 dimer:NADPH, argininosuccinate synthase activity (EC 6.3.4.5)
Where:
  L-Asp = L-aspartate(1-)
  ARSUA = (N(omega)-L-arginino)succinate(1-)
  ASS1 tetramer:NMRAL1 dimer:NADPH = complex of NMRAL1 dimer:NADPH, ASS1 tetramer
  NMRAL1 dimer:NADPH = complex of NADPH, 2 NMRAL1
  ASS1 tetramer = complex of 4 ASS1
References, PMID: 18263583, 19006241, 18323623, 17496144, 518841
Follows, from another pathway: L-glutamate + oxaloacetate => 2-oxoglutarate + L-aspartate
Followed by: step 8
Leads on, in another pathway, to: PPA1 hydrolyzes pyrophosphate to orthophosphate

Reaction 8: argininosuccinate <=> fumarate + arginine
Equation: ARSUA → FUMA + L-Arg
Compartment: cytosol
Catalyst: ASL tetramer, argininosuccinate lyase activity (EC 4.3.2.1)
Where:
  FUMA = fumarate(2-)
  ASL tetramer = complex of 4 ASL
References, PMID: 2263616, 9256435
Followed by: step 9

Reaction 9: arginine + H2O => ornithine + urea [ARG1]
Equation: H2O + L-Arg → Urea + L-Orn
Compartment: cytosol
Catalyst: ARG1 trimer, arginase activity (EC 3.5.3.1)
Where:
  ARG1 trimer = complex of 3 ARG1, 6 Mn2+
References, PMID: 7649538, 16141327
Followed by: step 6

Reaction 10: arginine + H2O => ornithine + urea [ARG2]
Equation: L-Arg + H2O → Urea + L-Orn
Compartment: mitochondrial matrix
Catalyst: ARG2 trimer, arginase activity (EC 3.5.3.1)
Where:
  ARG2 trimer = complex of 3 ARG2, 6 Mn2+
References, PMID: 8898077, 9686347, 12859189

Participating genes (10): ARG1, ARG2, ASL, ASS1, CPS1, NAGS, NMRAL1, OTC, SIRT5, SLC25A15

These steps make up the pathway: Urea cycle
Reactome R-SSC-70635; GO: urea cycle (GO:0000050)

Part of: Amino acid and derivative metabolism